Acetoin degradation in Rhodococcus xishaensis

Class: Ketone degradation. Proteins placed by automatic annotation (unreviewed entries).

Other members. Genes: EGT50_05505 (A0A3S3BL83)
